16bestgem Undaria pinnatifida: L-lysine biosynthesis VI
Organism: Undaria pinnatifida
7 reactions and 12 genes.

1. L-Aspartate-4-semialdehyde:NADP+ oxidoreductase (phosphorylating)
   L-aspartate 4-semialdehyde + phosphate + NADP+ ⇌ L-aspartyl-4-phosphate + NADPH + H+  (cytosol)
   Genes: UNPIN0501CG0010

2. ATP:L-aspartate 4-phosphotransferase
   L-aspartate + ATP → L-aspartyl-4-phosphate + ADP  (cytosol)
   Genes: (UNPIN1303CG0010) or (UNPIN0007CG0460) or (UNPIN0090CG0480 and UNPIN0219CG0310)

3. LL-2,6-Diaminoheptanedioate 2-epimerase
   L,L-diaminopimelate ⇌ meso-diaminopimelate  (cytosol)
   Genes: UNPIN0030CG0230

4. meso-2,6-Diaminoheptanedioate carboxy-lyase
   meso-diaminopimelate + H+ → L-lysine + CO2  (cytosol)
   Genes: (UNPIN0704CG0060) or (UNPIN0327CG0230)

5. L-Aspartate-4-semialdehyde hydro-lyase (adding pyruvate and
   pyruvate + L-aspartate 4-semialdehyde → (2S,4S)-4-hydroxy-2,3,4,5-tetrahydrodipicolinate + H2O + H+  (cytosol)
   Genes: (UNPIN1520CG0010) or (UNPIN0211CG0170)

6. RXN-14014
   (2S,4S)-4-hydroxy-2,3,4,5-tetrahydrodipicolinate + NAD(P)H + H+ → (S)-2,3,4,5-tetrahydrodipicolinate + NAD(P)+ + H2O  (cytosol)
   Genes: UNPIN0036CG0220

7. LL-2,6-diaminoheptanedioate:2-oxoglutarate aminotransferase
   L,L-diaminopimelate + 2-oxoglutarate ⇌ (S)-2,3,4,5-tetrahydrodipicolinate + L-glutamate + H2O + H+  (cytosol)
   Genes: UNPIN0003CG0690